AMP biosynthesis via salvage pathway in Paenibacillus hemerocallicola

Class: Purine metabolism. Proteins placed by automatic annotation (unreviewed entries).

Sub-pathway: AMP from ADP
Step 1 of 1: adenylate kinase (EC 2.7.4.3). Genes: adk (FE784_32090, A0A5C4T249), adk (FE784_10735, A0A5C4TCS7)
  AMP + ATP = 2 ADP [RHEA:12973]

Sub-pathway: AMP from adenine
Step 1 of 1: adenine phosphoribosyltransferase (EC 2.4.2.7). Genes: apt (FE784_04415, A0A5C4TFQ7)
  AMP + diphosphate = 5-phospho-alpha-D-ribose 1-diphosphate + adenine [RHEA:16609]
